Organism: Helianthus annuus
Source: MapMan bin assignment (PLAZA 5.0)

Genes assigned to this bin (4):
HanXRQChr09g0274481, HanXRQChr08g0235841, HanXRQChr05g0153791, HanXRQChr04g0098471

MapMan bin: Protein biosynthesis > ribosome biogenesis > small ribosomal subunit (SSU) > SSU proteome > component RPS12
Identifier: 17.1.3.1.13
Parent bin: Protein biosynthesis > ribosome biogenesis > small ribosomal subunit (SSU) > SSU proteome
